Protein lipoylation via exogenous pathway in Desulfarculus baarsii DSM 2075

Class: Protein modification. Proteins placed by automatic annotation (unreviewed entries).

Other members. Genes: Deba_2986 (E1QKY0)
